Pathway: Benzoate degradation - Metapseudomonas furukawaii
KEGG pathway pfuw00362
Organism: Metapseudomonas furukawaii (Prokaryotes > Bacteria > other Gammaproteobacteria > Metapseudomonas)
Genes are placed on KEGG's reference pathway by orthology. The organism may not use every step.
Class: Metabolism > Xenobiotics biodegradation and metabolism

Catechol meta-cleavage, catechol => acetyl-CoA / 4-methylcatechol => propanoyl-CoA (module M00569, complete in this genome):
1. Catechol => 2-Hydroxymuconate semialdehyde. Catechol + Oxygen <=> 2-Hydroxymuconate semialdehyde (R00816, EC 1.13.11.2). Catalysed by catechol 2,3-dioxygenase: bzaC (KF707C_15530), salC (KF707C_16100); catechol 2,3-dioxygenase: KF707C_20880.
2. 2-Hydroxymuconate semialdehyde => 2-Hydroxymuconate. 2-Hydroxymuconate semialdehyde + NAD+ + H2O <=> 2-Hydroxymuconate + NADH + H+ (R02762, EC 1.2.1.85). Catalysed by aminomuconate-semialdehyde/2-hydroxymuconate-6-semialdehyde dehydrogenase: bzaD (KF707C_15540), salD (KF707C_16090).
3. 2-Hydroxymuconate <=> gamma-Oxalocrotonate (R03966, EC 5.3.2.6). Catalysed by 4-oxalocrotonate tautomerase: KF707C_27330, bzaJ (KF707C_15600), salJ (KF707C_16030).
4. gamma-Oxalocrotonate => 2-Hydroxy-2,4-pentadienoate. gamma-Oxalocrotonate <=> 2-Hydroxy-2,4-pentadienoate + CO2 (R02602, EC 4.1.1.77). Catalysed by 2-oxo-3-hexenedioate decarboxylase: bzaI (KF707C_15590), SalI (KF707C_16040).
- Alternative to steps 2-4: 2-Hydroxymuconate semialdehyde => 2-Hydroxy-2,4-pentadienoate. 2-Hydroxy-2,4-pentadienoate + Formate <=> 2-Hydroxymuconate semialdehyde + H2O (R02604, EC 3.7.1.9). Catalysed by 2-hydroxymuconate-semialdehyde hydrolase: bzaE (KF707C_15550), salE (KF707C_16080).
5. 2-Hydroxy-2,4-pentadienoate => 4-Hydroxy-2-oxopentanoate. 2-Hydroxy-2,4-pentadienoate + H2O <=> 4-Hydroxy-2-oxopentanoate (R02601, EC 4.2.1.80). Catalysed by 2-oxopent-4-enoate/cis-2-oxohex-4-enoate hydratase: KF707C_12170, bzaF (KF707C_15560), salF (KF707C_16070), bphX1 (KF707C_16250).
6. 4-Hydroxy-2-oxopentanoate => Pyruvate + Acetaldehyde. Acetaldehyde + Pyruvate <=> 4-Hydroxy-2-oxopentanoate (R00750, EC 4.1.3.39). Catalysed by 4-hydroxy 2-oxovalerate aldolase: bzaH (KF707C_15580); 4-hydroxy-2-oxovalerate/4-hydroxy-2-oxohexanoate aldolase: KF707C_12190, salH (KF707C_16050), bphX3 (KF707C_16230).
7. Acetaldehyde <=> Acetyl-CoA. Acetaldehyde + CoA + NAD+ <=> Acetyl-CoA + NADH + H+ (R00228, EC 1.2.1.10). Catalysed by acetaldehyde dehydrogenase: bzaG (KF707C_15570); acetaldehyde/propanal dehydrogenase: KF707C_12180, salG (KF707C_16060), bphX2 (KF707C_16240).
8. New starting compound: 4-Methylcatechol => 2-Hydroxy-5-methyl-cis,cis-muconic semialdehyde. 4-Methylcatechol + Oxygen <=> 2-Hydroxy-5-methyl-cis,cis-muconic semialdehyde (R05295, EC 1.13.11.2). Catalysed by catechol 2,3-dioxygenase: bzaC, salC; catechol 2,3-dioxygenase: KF707C_20880.
9. 2-Hydroxy-5-methyl-cis,cis-muconic semialdehyde => 2-Hydroxy-5-methyl-cis,cis-muconate. 2-Hydroxy-5-methyl-cis,cis-muconic semialdehyde + NAD+ + H2O <=> 2-Hydroxy-5-methyl-cis,cis-muconate + NADH + H+ (R05353, EC 1.2.1.85). Catalysed by aminomuconate-semialdehyde/2-hydroxymuconate-6-semialdehyde dehydrogenase: bzaD, salD.
10. 2-Hydroxy-5-methyl-cis,cis-muconate <=> 2-Oxo-5-methyl-cis-muconate (R05389, EC 5.3.2.6). Catalysed by 4-oxalocrotonate tautomerase: KF707C_27330, bzaJ, salJ.
11. 2-Oxo-5-methyl-cis-muconate => 2-Hydroxy-cis-hex-2,4-dienoate. 2-Oxo-5-methyl-cis-muconate <=> 2-Hydroxy-cis-hex-2,4-dienoate + CO2 (R05374, EC 4.1.1.77). Catalysed by 2-oxo-3-hexenedioate decarboxylase: bzaI, SalI.
- Alternative to steps 9-11: 2-Hydroxy-5-methyl-cis,cis-muconic semialdehyde => 2-Hydroxy-cis-hex-2,4-dienoate. 2-Hydroxy-5-methyl-cis,cis-muconic semialdehyde + H2O <=> Formate + 2-Hydroxy-cis-hex-2,4-dienoate (R05865, EC 3.7.1.9). Catalysed by 2-hydroxymuconate-semialdehyde hydrolase: bzaE, salE.
12. 2-Hydroxy-cis-hex-2,4-dienoate => 4-Hydroxy-2-oxohexanoic acid. 2-Hydroxy-cis-hex-2,4-dienoate + H2O <=> 4-Hydroxy-2-oxohexanoic acid (R05864, EC 4.2.1.132). Catalysed by 2-oxopent-4-enoate/cis-2-oxohex-4-enoate hydratase: KF707C_12170, bzaF, salF, bphX1.
13. 4-Hydroxy-2-oxohexanoic acid => Pyruvate + Propanal. Propanal + Pyruvate <=> 4-Hydroxy-2-oxohexanoic acid (R05298, EC 4.1.3.43). Catalysed by 4-hydroxy-2-oxovalerate/4-hydroxy-2-oxohexanoate aldolase: KF707C_12190, salH, bphX3.
14. Propanal => Propanoyl-CoA. Propanal + NAD+ + CoA <=> Propanoyl-CoA + NADH + H+ (R09097, EC 1.2.1.87). Catalysed by acetaldehyde/propanal dehydrogenase: KF707C_12180, salG, bphX2.

Catechol ortho-cleavage, catechol => 3-oxoadipate (module M00568, complete in this genome):
1. Catechol => cis,cis-Muconate. Catechol + Oxygen <=> cis,cis-Muconate (R00817, EC 1.13.11.1). Catalysed by catechol 1,2-dioxygenase: KF707C_38510, KF707C_41460.
2. cis,cis-Muconate <=> (S)-5-Oxo-2,5-dihydrofuran-2-acetate (R06989, EC 5.5.1.1). Catalysed by muconate cycloisomerase: KF707C_41480.
3. (S)-5-Oxo-2,5-dihydrofuran-2-acetate <=> 2-Oxo-2,3-dihydrofuran-5-acetate (R06990, EC 5.3.3.4). Catalysed by muconolactone D-isomerase: KF707C_41470.
4. 2-Oxo-2,3-dihydrofuran-5-acetate => 3-Oxoadipate. 2-Oxo-2,3-dihydrofuran-5-acetate + H2O <=> 3-Oxoadipate (R02991, EC 3.1.1.24). Catalysed by 3-oxoadipate enol-lactonase: KF707C_28340, KF707C_17990.

Benzene degradation, benzene => catechol (module M00548, complete in this genome):
1. Benzene => Phenol. Benzene + Oxygen + NADH + H+ <=> Phenol + NAD+ + H2O (R10042, EC 1.14.13.244). Catalysed by phenol/toluene 2-monooxygenase (NADH) P3/A3: dmpN (KF707C_6720); phenol/toluene 2-monooxygenase (NADH) P1/A1: dmpL (KF707C_6700); phenol/toluene 2-monooxygenase (NADH) P2/A2: dmpM (KF707C_6710); phenol/toluene 2-monooxygenase (NADH) P4/A4: dmpO (KF707C_6730); phenol/toluene 2-monooxygenase (NADH) P5/A5: dmpP (KF707C_6740); phenol/toluene 2-monooxygenase (NADH) P0/A0: dmpK (KF707C_6690).
2. Phenol => Catechol. Phenol + Oxygen + NADH + H+ <=> Catechol + NAD+ + H2O (R10043, EC 1.14.13.244). Catalysed by phenol/toluene 2-monooxygenase (NADH) P3/A3: dmpN; phenol/toluene 2-monooxygenase (NADH) P1/A1: dmpL; phenol/toluene 2-monooxygenase (NADH) P2/A2: dmpM; phenol/toluene 2-monooxygenase (NADH) P4/A4: dmpO; phenol/toluene 2-monooxygenase (NADH) P5/A5: dmpP; phenol/toluene 2-monooxygenase (NADH) P0/A0: dmpK.

Further reactions:
- Cyclohexane-1-carboxylate => trans-4-Hydroxycyclohexanecarboxylate. Cyclohexane-1-carboxylate + 2 Reduced ferredoxin + Oxygen + 2 H+ <=> trans-4-Hydroxycyclohexanecarboxylate + 2 Oxidized ferredoxin + H2O (R13327, EC 1.14.15.40). Catalysed by 3-phenylpropionate/trans-cinnamate dioxygenase ferredoxin reductase component: KF707C_37600; ferredoxin, 2Fe-2S: KF707C_37590, KF707C_10640.
- Benzene-1,2,4-triol => 3-Hydroxy-cis,cis-muconate. Benzene-1,2,4-triol + Oxygen <=> 3-Hydroxy-cis,cis-muconate (R04061, EC 1.13.11.37). Catalysed by hydroxyquinol 1,2-dioxygenase: KF707C_25960.
- 2-Maleylacetate => 3-Oxoadipate. 3-Oxoadipate + NAD+ <=> 2-Maleylacetate + NADH + H+ (R02988, EC 1.3.1.32). Catalysed by maleylacetate reductase: KF707C_25950.
- 3-Oxoadipyl-CoA => Succinyl-CoA + Acetyl-CoA. Succinyl-CoA + Acetyl-CoA <=> CoA + 3-Oxoadipyl-CoA (R00829, EC 2.3.1.16, 2.3.1.174). Catalysed by acetyl-CoA acyltransferase: KF707C_34510, KF707C_37370, KF707C_43010, KF707C_38300, KF707C_12010, KF707C_12120; 3-oxoadipyl-CoA thiolase: KF707C_30460, KF707C_28360.
- 2-Maleylacetate => 3-Oxoadipate. 3-Oxoadipate + NADP+ <=> 2-Maleylacetate + NADPH + H+ (R02989, EC 1.3.1.32). Catalysed by maleylacetate reductase: KF707C_25950.
- 3,4-Dihydroxybenzoate => 3-Carboxy-cis,cis-muconate. 3,4-Dihydroxybenzoate + Oxygen <=> 3-Carboxy-cis,cis-muconate (R01631, EC 1.13.11.3). Catalysed by protocatechuate 3,4-dioxygenase, alpha subunit: KF707C_28530; protocatechuate 3,4-dioxygenase, beta subunit: KF707C_28540.
- 3-Carboxy-cis,cis-muconate => 2-Carboxy-2,5-dihydro-5-oxofuran-2-acetate. 2-Carboxy-2,5-dihydro-5-oxofuran-2-acetate <=> 3-Carboxy-cis,cis-muconate (R03307, EC 5.5.1.2). Catalysed by 3-carboxy-cis,cis-muconate cycloisomerase: KF707C_28350.
- 2-Carboxy-2,5-dihydro-5-oxofuran-2-acetate <=> 2-Oxo-2,3-dihydrofuran-5-acetate. 2-Carboxy-2,5-dihydro-5-oxofuran-2-acetate <=> 2-Oxo-2,3-dihydrofuran-5-acetate + CO2 (R03470, EC 4.1.1.44). Catalysed by 4-carboxymuconolactone decarboxylase: KF707C_28330, KF707C_42330, KF707C_9360.
- 4-Hydroxybenzoate <=> 3,4-Dihydroxybenzoate. 4-Hydroxybenzoate + Oxygen + NADPH + H+ <=> 3,4-Dihydroxybenzoate + NADP+ + H2O (R01298, EC 1.14.13.2). Catalysed by p-hydroxybenzoate 3-monooxygenase: KF707C_49500.
- 4-Hydroxybenzoyl-CoA => 4-Hydroxybenzoate. 4-Hydroxybenzoyl-CoA + H2O <=> 4-Hydroxybenzoate + CoA (R01301, EC 3.1.2.23). Catalysed by 4-hydroxybenzoyl-CoA thioesterase: KF707C_43800.
- 3-Hydroxypimeloyl-CoA => 3-Oxopimeloyl-CoA. 3-Hydroxypimeloyl-CoA + NAD+ <=> 3-Oxopimeloyl-CoA + NADH + H+ (R05305, EC 1.1.1.35). Catalysed by 3-hydroxyacyl-CoA dehydrogenase / enoyl-CoA hydratase / 3-hydroxybutyryl-CoA epimerase: KF707C_33260; 3-hydroxyacyl-CoA dehydrogenase / enoyl-CoA hydratase / 3-hydroxybutyryl-CoA epimerase / enoyl-CoA isomerase: KF707C_34520; 3-hydroxyacyl-CoA dehydrogenase: KF707C_38290.
- 3-Oxopimeloyl-CoA => Glutaryl-CoA. 3-Oxopimeloyl-CoA + CoA <=> Glutaryl-CoA + Acetyl-CoA (R05586, EC 2.3.1.16). Catalysed by acetyl-CoA acyltransferase: KF707C_34510, KF707C_37370, KF707C_43010, KF707C_38300, KF707C_12010, KF707C_12120.
- Glutaryl-CoA => Crotonoyl-CoA. Glutaryl-CoA + Electron-transferring flavoprotein <=> Crotonoyl-CoA + Reduced electron-transferring flavoprotein + CO2 (R02488, EC 1.3.8.6). Catalysed by glutaryl-CoA dehydrogenase: KF707C_1100.
- Crotonoyl-CoA => (S)-3-Hydroxybutanoyl-CoA. (S)-3-Hydroxybutanoyl-CoA <=> Crotonoyl-CoA + H2O (R03026, EC 4.2.1.17). Catalysed by enoyl-CoA hydratase: KF707C_30420, KF707C_30290, KF707C_25230; 3-hydroxyacyl-CoA dehydrogenase / enoyl-CoA hydratase / 3-hydroxybutyryl-CoA epimerase: KF707C_33260; 3-hydroxyacyl-CoA dehydrogenase / enoyl-CoA hydratase / 3-hydroxybutyryl-CoA epimerase / enoyl-CoA isomerase: KF707C_34520.
- (S)-3-Hydroxybutanoyl-CoA => Acetoacetyl-CoA. (S)-3-Hydroxybutanoyl-CoA + NADP+ <=> Acetoacetyl-CoA + NADPH + H+ (R01976, EC 1.1.1.157). Catalysed by 3-hydroxybutyryl-CoA dehydrogenase: KF707C_30440, KF707C_37380.
- Acetoacetyl-CoA => Acetyl-CoA. 2 Acetyl-CoA <=> CoA + Acetoacetyl-CoA (R00238, EC 2.3.1.16, 2.3.1.9). Catalysed by acetyl-CoA C-acetyltransferase: KF707C_32490, KF707C_33270, KF707C_37900, KF707C_38300, KF707C_48970, KF707C_50680, KF707C_12010, KF707C_12120, KF707C_20930, KF707C_23020, KF707C_25210; acetyl-CoA acyltransferase: KF707C_34510, KF707C_37370, KF707C_43010, KF707C_38300, KF707C_12010, KF707C_12120.
- 3-Sulfocatechol => 2-Hydroxymuconate. 3-Sulfocatechol + Oxygen + H2O <=> 2-Hydroxymuconate + Sulfite (R07795, EC 1.13.11.2). Catalysed by catechol 2,3-dioxygenase: bzaC, salC; catechol 2,3-dioxygenase: KF707C_20880.
- Benzoate => (1R,6S)-1,6-Dihydroxycyclohexa-2,4-diene-1-carboxylate. Benzoate + NADH + H+ + Oxygen <=> (1R,6S)-1,6-Dihydroxycyclohexa-2,4-diene-1-carboxylate + NAD+ (R05621, EC 1.14.12.10). Catalysed by benzoate/toluate 1,2-dioxygenase subunit alpha: KF707C_28470, bzaA1 (KF707C_15490); benzoate/toluate 1,2-dioxygenase subunit beta: KF707C_28460, bzaA2 (KF707C_15500); benzoate/toluate 1,2-dioxygenase reductase component: KF707C_28450, bzaA3 (KF707C_15510).
- (1R,6S)-1,6-Dihydroxycyclohexa-2,4-diene-1-carboxylate => Catechol. (1R,6S)-1,6-Dihydroxycyclohexa-2,4-diene-1-carboxylate + NAD+ <=> Catechol + NADH + CO2 + H+ (R00813, EC 1.3.1.25). Catalysed by dihydroxycyclohexadiene carboxylate dehydrogenase: KF707C_28440, bzaB (KF707C_15520).
- Benzoate => (1R,6S)-1,6-Dihydroxycyclohexa-2,4-diene-1-carboxylate. Benzoate + NADPH + H+ + Oxygen <=> (1R,6S)-1,6-Dihydroxycyclohexa-2,4-diene-1-carboxylate + NADP+ (R05622, EC 1.14.12.10). Catalysed by benzoate/toluate 1,2-dioxygenase subunit alpha: KF707C_28470, bzaA1; benzoate/toluate 1,2-dioxygenase subunit beta: KF707C_28460, bzaA2; benzoate/toluate 1,2-dioxygenase reductase component: KF707C_28450, bzaA3.

Compounds on the reference map, across all species:
Pyruvate; Acetyl-CoA; Oxaloacetate; Acetaldehyde; Catechol; Succinyl-CoA; Phenol; 4-Hydroxybenzoate; Benzoate; 2,3-Dihydroxybenzoate; 3,4-Dihydroxybenzoate; Acetoacetyl-CoA; Benzoyl-CoA; Glutaryl-CoA; Hydroquinone; 3-Hydroxybenzoate; 2-Hydroxy-2,4-pentadienoate; 2,5-Dihydroxybenzoate; 2-Hydroxymuconate semialdehyde; 3-Oxoadipate; Crotonoyl-CoA; Pimeloyl-CoA; (S)-3-Hydroxybutanoyl-CoA; 3-Carboxy-cis,cis-muconate; 2-Carboxy-2,5-dihydro-5-oxofuran-2-acetate; Benzene; Resorcinol; 2-Maleylacetate; 3-Oxoadipyl-CoA; Glutaconyl-1-CoA; cis,cis-Muconate; 2-Hydroxymuconate; 4-Methoxybenzoate; Benzene-1,2,4-triol; 4-Hydroxybenzoyl-CoA; gamma-Oxalocrotonate; 2-Oxo-2,3-dihydrofuran-5-acetate; 4-Hydroxy-2-oxopentanoate; 2-Pyrone-4,6-dicarboxylate; 3-Hydroxy-cis,cis-muconate; 4-Oxocyclohexanecarboxylate; cis-1,2-Dihydrobenzene-1,2-diol; 4-Carboxy-4-hydroxy-2-oxoadipate; (1E,3E)-4-Hydroxybuta-1,3-diene-1,2,4-tricarboxylate; trans-4-Hydroxycyclohexanecarboxylate; (1E)-4-Oxobut-1-ene-1,2,4-tricarboxylate; 3-Carboxy-2-hydroxymuconate semialdehyde; 4-Carboxy-2-hydroxymuconate semialdehyde; 3-Carboxy-2,5-dihydro-5-oxofuran-2-acetate; 2-Hydroxy-2-hydropyrone-4,6-dicarboxylate; Parapyruvate; 4-Methylene-2-oxoglutarate; (1R,6S)-1,6-Dihydroxycyclohexa-2,4-diene-1-carboxylate; Cyclohexa-1,5-diene-1-carbonyl-CoA; 2-Aminobenzenesulfonate; 3-Sulfocatechol; 3-Hydroxypimeloyl-CoA; 3-Oxopimeloyl-CoA; 6-Carboxyhex-2-enoyl-CoA; 6-Hydroxycyclohex-1-ene-1-carbonyl-CoA; Cyclohexa-2,5-diene-1-carbonyl-CoA; Cyclohexa-1,4-diene-1-carbonyl-CoA; Cyclohex-1-ene-1-carbonyl-CoA; 2-Hydroxycyclohexane-1-carbonyl-CoA; 2-Oxocyclohexane-1-carbonyl-CoA; 6-Oxocyclohex-1-ene-1-carbonyl-CoA; Cyclohexane-1-carboxylate; Cyclohexane-1-carbonyl-CoA; 5-Carboxy-2-pentenoyl-CoA; (S)-5-Oxo-2,5-dihydrofuran-2-acetate; 3,4-Didehydroadipyl-CoA; 3,4-Didehydroadipyl-CoA semialdehyde; 2,3-Epoxy-2,3-dihydrobenzoyl-CoA; 2,6-Dihydroxybenzoate; cis-4-Hydroxycyclohexane-1-carboxylate; 4-Oxocyclohex-2-ene-1-carboxylate; 4-Oxocyclohex-2,5-dienecarboxylate

Modules complete in this genome:
- Benzene degradation, benzene => catechol (M00548)
- Benzoate degradation, benzoate => catechol / methylbenzoate => methylcatechol (M00551)
- Catechol ortho-cleavage, catechol => 3-oxoadipate (M00568)
- Catechol meta-cleavage, catechol => acetyl-CoA / 4-methylcatechol => propanoyl-CoA (M00569)

Related pathways:
- Glycolysis / Gluconeogenesis; Citrate cycle (TCA cycle); Tyrosine metabolism; Phenylalanine metabolism; Chlorocyclohexane and chlorobenzene degradation; Aminobenzoate degradation; Folate biosynthesis
